Organism: Pseudosporangium ferrugineum. Proteins placed by automatic annotation (unreviewed entries).

Sub-pathway: 2-oxobutanoate from pyruvate
Step 1 of 3: (R)-citramalate synthase (EC 2.3.3.21). Genes: CLV70_103156 (A0A2T0SCW1)
  pyruvate + acetyl-CoA + H2O = (3R)-citramalate + CoA + H(+) [RHEA:19045]

Sub-pathway: L-isoleucine from 2-oxobutanoate
Step 1 of 4: acetolactate synthase (EC 2.2.1.6). Genes: CLV70_103165 (A0A2T0SCW5), CLV70_103164 (A0A2T0SCY9)
  2 pyruvate + H(+) = (2S)-2-acetolactate + CO2 [RHEA:25249]
Step 2 of 4: ketol-acid reductoisomerase (NADP(+)) (EC 1.1.1.86); ketol-acid reductoisomerase [NAD(P)(+)] (EC 1.1.1.383). Genes: ilvC (CLV70_103163, A0A2T0SCY4)
  (2R)-2,3-dihydroxy-3-methylbutanoate + NADP(+) = (2S)-2-acetolactate + NADPH + H(+) [RHEA:22068]
  (2R,3R)-2,3-dihydroxy-3-methylpentanoate + NADP(+) = (S)-2-ethyl-2-hydroxy-3-oxobutanoate + NADPH + H(+) [RHEA:13493]
Step 3 of 4: dihydroxy-acid dehydratase (EC 4.2.1.9). Genes: ilvD (CLV70_103167, A0A2T0SD21)
  (2R)-2,3-dihydroxy-3-methylbutanoate = 3-methyl-2-oxobutanoate + H2O [RHEA:24809]
  (2R,3R)-2,3-dihydroxy-3-methylpentanoate = (S)-3-methyl-2-oxopentanoate + H2O [RHEA:27694]
Step 4 of 4: branched-chain-amino-acid transaminase (EC 2.6.1.42). Genes: CLV70_103158 (A0A2T0SCY7)
  L-leucine + 2-oxoglutarate = 4-methyl-2-oxopentanoate + L-glutamate [RHEA:18321]
  L-valine + 2-oxoglutarate = 3-methyl-2-oxobutanoate + L-glutamate [RHEA:24813]
  L-isoleucine + 2-oxoglutarate = (S)-3-methyl-2-oxopentanoate + L-glutamate [RHEA:24801]

Pathway: L-isoleucine biosynthesis (amino-acid biosynthesis) in Pseudosporangium ferrugineum.
